Organism: Corynebacterium sphenisci DSM 44792. Proteins placed by automatic annotation (unreviewed entries).

Sub-pathway: L-seryl-tRNA(Sec) from L-serine and tRNA(Sec)
Step 1 of 1: serine--tRNA ligase (EC 6.1.1.11). Genes: serS (CSPHI_11710, A0A1L7D0A0)
  tRNA(Ser) + L-serine + ATP = L-seryl-tRNA(Ser) + AMP + diphosphate + H(+) [RHEA:12292]
  tRNA(Sec) + L-serine + ATP = L-seryl-tRNA(Sec) + AMP + diphosphate + H(+) [RHEA:42580]

Pathway: selenocysteinyl-tRNA(Sec) biosynthesis (aminoacyl-trna biosynthesis) in Corynebacterium sphenisci DSM 44792.
